# Glutathione metabolism - Thioalkalivibrio paradoxus
KEGG pathway tti00480
Organism: Thioalkalivibrio paradoxus (Prokaryotes > Bacteria > other Gammaproteobacteria > Thioalkalivibrio)
Derived from the reference map by orthology, which does not show that the pathway is active here.
Class: Metabolism > Metabolism of other amino acids

[Glutathione biosynthesis, glutamate => glutathione (module M00118, complete in this genome)]
(1) L-Glutamate => gamma-L-Glutamyl-L-cysteine. ATP + L-Glutamate + L-Cysteine <=> ADP + Orthophosphate + gamma-L-Glutamyl-L-cysteine (R00894, EC 6.3.2.2). Catalysed by glutamate---cysteine ligase: THITH_16135.
(2) gamma-L-Glutamyl-L-cysteine => Glutathione. ATP + gamma-L-Glutamyl-L-cysteine + Glycine <=> ADP + Orthophosphate + Glutathione (R00497, EC 6.3.2.3). Catalysed by glutathione synthase: THITH_15980.

[Further reactions]
  5-Oxoproline => L-Glutamate. ATP + 5-Oxoproline + 2 H2O <=> ADP + Orthophosphate + L-Glutamate (R00251, EC 3.5.2.9). Catalysed by 5-oxoprolinase (ATP-hydrolysing): THITH_09660.
  NADPH + Glutathione disulfide => NADP+ + Glutathione. 2 Glutathione + NADP+ <=> Glutathione disulfide + NADPH + H+ (R00115, EC 1.8.1.7). Catalysed by glutathione reductase (NADPH): THITH_12240.
  Glutathione => Cys-Gly + L-Glutamate. Glutathione + H2O <=> Cys-Gly + L-Glutamate (R00494, EC 3.4.19.13). Catalysed by gamma-glutamyltranspeptidase / glutathione hydrolase: THITH_07425, THITH_17350.
  Cys-Gly => Glycine + L-Cysteine. Cys-Gly + H2O <=> L-Cysteine + Glycine (R00899, EC 3.4.11.1, 3.4.11.2). Catalysed by leucyl aminopeptidase: THITH_03815, THITH_09025; aminopeptidase N: pepN (THITH_14830).
  Glutathione + L-Amino acid => (5-L-Glutamyl)-L-amino acid + Cys-Gly. Glutathione + L-Amino acid <=> Cys-Gly + (5-L-Glutamyl)-L-amino acid (R01262, EC 2.3.2.2). Catalysed by gamma-glutamyltranspeptidase / glutathione hydrolase: THITH_07425, THITH_17350.
  RX + Glutathione => R-S-Glutathione. RX + Glutathione <=> Halide + R-S-Glutathione (R03522, EC 2.5.1.18). Catalysed by glutathione S-transferase: THITH_13655.
  R-S-Glutathione => R-S-Cysteinylglycine + L-Glutamate. R-S-Glutathione + H2O <=> R-S-Cysteinylglycine + L-Glutamate (R03916, EC 2.3.2.2). Catalysed by gamma-glutamyltranspeptidase / glutathione hydrolase: THITH_07425, THITH_17350.
  R-S-Cysteinylglycine => S-Substituted L-cysteine + Glycine. R-S-Cysteinylglycine + H2O <=> S-Substituted L-cysteine + Glycine (R04951, EC 3.4.11.1, 3.4.11.2). Catalysed by leucyl aminopeptidase: THITH_03815, THITH_09025; aminopeptidase N: pepN.
  NADP+ => NADPH. Isocitrate + NADP+ <=> 2-Oxoglutarate + CO2 + NADPH + H+ (R00267, EC 1.1.1.42). Catalysed by isocitrate dehydrogenase: THITH_08770.
  NADP+ => NADPH. 6-Phospho-D-gluconate + NADP+ <=> D-Ribulose 5-phosphate + CO2 + NADPH + H+ (R01528, EC 1.1.1.44). Catalysed by 6-phosphogluconate dehydrogenase: THITH_13680.
  NADP+ => NADPH. beta-D-Glucose 6-phosphate + NADP+ <=> D-Glucono-1,5-lactone 6-phosphate + NADPH + H+ (R02736, EC 1.1.1.363, 1.1.1.49). Catalysed by glucose-6-phosphate 1-dehydrogenase: THITH_13685.
  Putrescine => Spermidine. S-Adenosylmethioninamine + Putrescine <=> 5'-Methylthioadenosine + Spermidine (R01920, EC 2.5.1.16). Catalysed by spermidine synthase: THITH_12510, THITH_15740.
  Cadaverine => Aminopropylcadaverine. S-Adenosylmethioninamine + Cadaverine <=> 5'-Methylthioadenosine + Aminopropylcadaverine (R08359, EC 2.5.1.16). Catalysed by spermidine synthase: THITH_12510, THITH_15740.

[Modules complete in this genome]
  Glutathione biosynthesis, glutamate => glutathione (M00118)
